Regulon: Traes_5AS_2F996234C targets (part 1 of 2)
Species: Triticum aestivum
Database: PlantRegMap

Genes with the motif in their promoter (1568):
EPlTAEG00000000488 EPlTAEG00000000636 EPlTAEG00000000682 EPlTAEG00000000734 EPlTAEG00000000748 EPlTAEG00000000975 EPlTAEG00000000983 EPlTAEG00000001021 EPlTAEG00000001214 EPlTAEG00000001242 EPlTAEG00000001254 EPlTAEG00000001306 EPlTAEG00000001472 EPlTAEG00000001536 EPlTAEG00000001574 EPlTAEG00000001669 EPlTAEG00000001883 EPlTAEG00000001896 EPlTAEG00000001935 EPlTAEG00000002057 EPlTAEG00000002159 EPlTAEG00000002183 EPlTAEG00000002226 EPlTAEG00000002523 EPlTAEG00000002739
EPlTAEG00000002928 EPlTAEG00000003166 EPlTAEG00000003241 EPlTAEG00000003475 EPlTAEG00000003523 EPlTAEG00000003524 EPlTAEG00000003590 EPlTAEG00000003754 EPlTAEG00000003931 EPlTAEG00000003962 EPlTAEG00000004115 EPlTAEG00000004117 EPlTAEG00000004170 EPlTAEG00000004183 EPlTAEG00000004401 EPlTAEG00000004527 EPlTAEG00000004558 EPlTAEG00000004632 EPlTAEG00000004793 EPlTAEG00000004955 EPlTAEG00000005319 EPlTAEG00000005396 EPlTAEG00000005719 EPlTAEG00000005824 EPlTAEG00000005950
EPlTAEG00000006026 EPlTAEG00000006324 EPlTAEG00000006348 EPlTAEG00000006414 EPlTAEG00000006421 EPlTAEG00000006426 EPlTAEG00000006601 EPlTAEG00000006669 EPlTAEG00000006707 EPlTAEG00000007076 EPlTAEG00000007092 EPlTAEG00000007128 EPlTAEG00000007296 EPlTAEG00000007519 EPlTAEG00000007568 EPlTAEG00000007654 EPlTAEG00000007709 EPlTAEG00000007754 EPlTAEG00000007852 EPlTAEG00000008025 EPlTAEG00000008047 EPlTAEG00000008340 EPlTAEG00000008657 EPlTAEG00000008734 EPlTAEG00000008766
EPlTAEG00000008820 EPlTAEG00000009176 EPlTAEG00000009228 EPlTAEG00000009472 EPlTAEG00000009476 EPlTAEG00000009500 EPlTAEG00000009601 EPlTAEG00000009675 EPlTAEG00000009678 TRAES3BF000200040CFD_g TRAES3BF001100050CFD_g TRAES3BF002600070CFD_g TRAES3BF003100020CFD_g TRAES3BF003900010CFD_g TRAES3BF005100050CFD_g TRAES3BF005500020CFD_g TRAES3BF005900030CFD_g TRAES3BF009500100CFD_g TRAES3BF010400480CFD_g TRAES3BF010800090CFD_g TRAES3BF012500020CFD_g TRAES3BF012600010CFD_g TRAES3BF013700050CFD_g TRAES3BF014700070CFD_g TRAES3BF016700030CFD_g
TRAES3BF016700040CFD_g TRAES3BF016900060CFD_g TRAES3BF016900070CFD_g TRAES3BF018800060CFD_g TRAES3BF023000070CFD_g TRAES3BF023800020CFD_g TRAES3BF024700070CFD_g TRAES3BF026000030CFD_g TRAES3BF026400060CFD_g TRAES3BF026400070CFD_g TRAES3BF027700140CFD_g TRAES3BF027700150CFD_g TRAES3BF028700050CFD_g TRAES3BF028700120CFD_g TRAES3BF030100060CFD_g TRAES3BF030100130CFD_g TRAES3BF032600020CFD_g TRAES3BF033800090CFD_g TRAES3BF034700050CFD_g TRAES3BF035300150CFD_g TRAES3BF035500020CFD_g TRAES3BF035600030CFD_g TRAES3BF035800030CFD_g TRAES3BF035900090CFD_g TRAES3BF035900100CFD_g
TRAES3BF035900110CFD_g TRAES3BF036000120CFD_g TRAES3BF036000180CFD_g TRAES3BF038300100CFD_g TRAES3BF038300150CFD_g TRAES3BF038400040CFD_g TRAES3BF039400070CFD_g TRAES3BF040600090CFD_g TRAES3BF042100030CFD_g TRAES3BF045500240CFD_g TRAES3BF046300060CFD_g TRAES3BF048200040CFD_g TRAES3BF048700050CFD_g TRAES3BF049800130CFD_g TRAES3BF050700010CFD_g TRAES3BF050800250CFD_g TRAES3BF050900090CFD_g TRAES3BF051600040CFD_g TRAES3BF053000020CFD_g TRAES3BF054300010CFD_g TRAES3BF054300040CFD_g TRAES3BF054400020CFD_g TRAES3BF055400020CFD_g TRAES3BF055900010CFD_g TRAES3BF057800060CFD_g
TRAES3BF060200160CFD_g TRAES3BF060400040CFD_g TRAES3BF060400190CFD_g TRAES3BF061600110CFD_g TRAES3BF061600170CFD_g TRAES3BF061700130CFD_g TRAES3BF062300010CFD_g TRAES3BF063200050CFD_g TRAES3BF064200010CFD_g TRAES3BF064500070CFD_g TRAES3BF064600010CFD_g TRAES3BF064800030CFD_g TRAES3BF064800070CFD_g TRAES3BF064800210CFD_g TRAES3BF065400070CFD_g TRAES3BF065700010CFD_g TRAES3BF065800030CFD_g TRAES3BF067100010CFD_TG TRAES3BF067100060CFD_g TRAES3BF067800030CFD_g TRAES3BF067800300CFD_g TRAES3BF068900060CFD_g TRAES3BF069100090CFD_g TRAES3BF069700010CFD_g TRAES3BF072500050CFD_g
TRAES3BF073300170CFD_g TRAES3BF073300180CFD_g TRAES3BF073600100CFD_g TRAES3BF074000010CFD_g TRAES3BF074300110CFD_g TRAES3BF074800020CFD_g TRAES3BF075100060CFD_g TRAES3BF076900010CFD_g TRAES3BF077100030CFD_g TRAES3BF077200010CFD_g TRAES3BF077500030CFD_g TRAES3BF080100130CFD_g TRAES3BF081500010CFD_g TRAES3BF081700020CFD_g TRAES3BF082400090CFD_g TRAES3BF082600160CFD_g TRAES3BF083000070CFD_g TRAES3BF084600010CFD_g TRAES3BF085700010CFD_g TRAES3BF086800070CFD_g TRAES3BF088400060CFD_g TRAES3BF088600030CFD_g TRAES3BF089400060CFD_g TRAES3BF089900030CFD_g TRAES3BF090100090CFD_g
TRAES3BF091000070CFD_g TRAES3BF091400070CFD_g TRAES3BF091400110CFD_g TRAES3BF091500060CFD_g TRAES3BF092000240CFD_g TRAES3BF093200010CFD_NCG TRAES3BF094000060CFD_g TRAES3BF097700010CFD_g TRAES3BF097700030CFD_g TRAES3BF099700010CFD_g TRAES3BF099900020CFD_g TRAES3BF102700130CFD_g TRAES3BF103100040CFD_g TRAES3BF104900090CFD_g TRAES3BF107900050CFD_g TRAES3BF111600230CFD_g TRAES3BF113200140CFD_g TRAES3BF118000050CFD_g TRAES3BF136000050CFD_g TRAES3BF136000070CFD_g TRAES3BF140400010CFD_g TRAES3BF142600020CFD_g TRAES3BF152900040CFD_g TRAES3BF154700030CFD_g TRAES3BF156100010CFD_g
TRAES3BF156100030CFD_g TRAES3BF156400060CFD_g TRAES3BF168100040CFD_g TRAES3BF171700060CFD_g TRAES3BF175800010CFD_g TRAES3BF178200080CFD_g TRAES3BF178700020CFD_g TRAES3BF201400020CFD_g TRAES3BF201400030CFD_g TRAES3BF267200020CFD_g TRAES3BF267200030CFD_g TRAES3BF267500080CFD_g TRAES3BF272900010CFD_g TRAES3BF273300030CFD_g TRAES3BF274200060CFD_g TRAES3BF277700010CFD_g TRAES3BF279000150CFD_g Traes_1AL_018165ED5 Traes_1AL_06FED2723 Traes_1AL_070BDE975 Traes_1AL_1A9B5A1C2 Traes_1AL_21556BB18 Traes_1AL_258E7F2A3 Traes_1AL_258EC659D Traes_1AL_2D33A18FA
Traes_1AL_2EA7AE362 Traes_1AL_2F5AF1454 Traes_1AL_32AC149F6 Traes_1AL_3CBB9BB6E Traes_1AL_41717830F Traes_1AL_46F40DCDD Traes_1AL_50A92A79C Traes_1AL_55440EF31 Traes_1AL_59800A13E Traes_1AL_5E2C30B46 Traes_1AL_638691536 Traes_1AL_657856E06 Traes_1AL_68ED2185B Traes_1AL_6FCE87A3B Traes_1AL_738358449 Traes_1AL_78178EEB7 Traes_1AL_7949994C7 Traes_1AL_8469289D7 Traes_1AL_867D84BF3 Traes_1AL_890B2C9EB Traes_1AL_8A88BD4BC Traes_1AL_8C2CB0DE9 Traes_1AL_8DAD49AC3 Traes_1AL_8E93B1B19 Traes_1AL_8F917ED50
Traes_1AL_90811EA51 Traes_1AL_994D1C909 Traes_1AL_9CF44F05F Traes_1AL_9D6B86169 Traes_1AL_9F7BACB04 Traes_1AL_A66798759 Traes_1AL_ADC801BEB Traes_1AL_B691CBF6F Traes_1AL_BEFAA871B Traes_1AL_C1C15BCEC Traes_1AL_C1EF04361 Traes_1AL_CD627FE88 Traes_1AL_D06B0BF4E Traes_1AL_E00BF49A8 Traes_1AL_E1701918C Traes_1AL_EF6194976 Traes_1AL_F095B3F89 Traes_1AL_F1BBE97D5 Traes_1AL_F245CC03B Traes_1AL_F2722AEAA Traes_1AL_F2E148E42 Traes_1AL_F45DFE925 Traes_1AL_F6A19E672 Traes_1AL_FC988EA8C Traes_1AS_1103A0C30
Traes_1AS_1C10F23F2 Traes_1AS_22266C808 Traes_1AS_251E1B39F Traes_1AS_35E2ECF57 Traes_1AS_4332C375D Traes_1AS_48275B0D9 Traes_1AS_488596E82 Traes_1AS_4A9E433A7 Traes_1AS_4BB379513 Traes_1AS_5007D75E3 Traes_1AS_6328FD27D Traes_1AS_6AA4114A2 Traes_1AS_6DFAC5425 Traes_1AS_787535721 Traes_1AS_789A7BFEF Traes_1AS_8744257A7 Traes_1AS_8BC3AE1A8 Traes_1AS_8DB13D926 Traes_1AS_93F262E7F Traes_1AS_965429A92 Traes_1AS_AB51FE600 Traes_1AS_B6497B06B Traes_1AS_BE075B8C6 Traes_1AS_C4DE5BC65 Traes_1AS_E83292840
Traes_1AS_F61634997 Traes_1BL_0577438E2 Traes_1BL_07B8BFA42 Traes_1BL_0A996D4A2 Traes_1BL_0B0EFC87C Traes_1BL_1659967FA Traes_1BL_17A04D624 Traes_1BL_1939C6883 Traes_1BL_1B16D7F86 Traes_1BL_2426A1F42 Traes_1BL_3E662FC82 Traes_1BL_405FE0DBA Traes_1BL_4072331B5 Traes_1BL_432BBE427 Traes_1BL_44CA59DC9 Traes_1BL_4B39056D7 Traes_1BL_4BCD4566B Traes_1BL_4FE03D7B0 Traes_1BL_5059FD5F8 Traes_1BL_514DCE760 Traes_1BL_569B2BCB0 Traes_1BL_59A688795 Traes_1BL_5AEE95D4C Traes_1BL_5E6348229 Traes_1BL_5F5FD0364
Traes_1BL_64564A6D8 Traes_1BL_65789BC98 Traes_1BL_681629423 Traes_1BL_6B9E617F7 Traes_1BL_6F4AB886C Traes_1BL_70D3FC76B Traes_1BL_765AD8211 Traes_1BL_765F3D581 Traes_1BL_7DB957BCB Traes_1BL_8C045AB78 Traes_1BL_8FABA743F Traes_1BL_96C6A1112 Traes_1BL_A284F4B3C Traes_1BL_A691CB10B Traes_1BL_B2EEA7CF7 Traes_1BL_B7318A659 Traes_1BL_C574F2491 Traes_1BL_CCA6E16B1 Traes_1BL_D20749C1D Traes_1BL_D964D1659 Traes_1BL_DF66FC4FE Traes_1BL_E3A8A2AFA Traes_1BL_EE6E6B808 Traes_1BL_FB9F64F641 Traes_1BL_FCB7413C8
Traes_1BL_FCD240170 Traes_1BS_01E501596 Traes_1BS_0336F750F Traes_1BS_0819E184F Traes_1BS_0DF6B2DC7 Traes_1BS_12A93E46E Traes_1BS_170500B8B Traes_1BS_2B06BFFD4 Traes_1BS_2C909A6C2 Traes_1BS_2D1B88D3C Traes_1BS_2F40F04FC Traes_1BS_3FADAD34F Traes_1BS_5A23A63FA Traes_1BS_672D28589 Traes_1BS_6892566AE Traes_1BS_6B1296240 Traes_1BS_716EA1208 Traes_1BS_766B238C2 Traes_1BS_908CB1E3B Traes_1BS_A6CD7F6E9 Traes_1BS_AF17003EB Traes_1BS_B2B5394E5 Traes_1BS_B69C128C2 Traes_1BS_B99F5983F Traes_1BS_BEC0ABF3A
Traes_1BS_C2166CFB6 Traes_1BS_CB79E251D Traes_1BS_CF1C4F54E Traes_1BS_D11AB25D6 Traes_1BS_D2EFB1C27 Traes_1BS_DCB303177 Traes_1DL_054D573D8 Traes_1DL_0CE70D337 Traes_1DL_252EE11A7 Traes_1DL_293FC1196 Traes_1DL_31E85CE0E Traes_1DL_39B0D97A0 Traes_1DL_3D2D44A67 Traes_1DL_43133D37D Traes_1DL_48CC7D8E0 Traes_1DL_54D602B04 Traes_1DL_587E6E107 Traes_1DL_5F2B1C36A Traes_1DL_79A3C988D Traes_1DL_93CDADED2 Traes_1DL_B4003A4A6 Traes_1DL_B6E6AC518 Traes_1DL_B7E76AFE6 Traes_1DL_BC29C5E28 Traes_1DL_BC29C5E281
Traes_1DL_BDDF1198A Traes_1DL_BFD641AD9 Traes_1DL_D5512C9E1 Traes_1DL_D5F3DA85C Traes_1DL_D9AEE2EFC Traes_1DL_DC7BDE229 Traes_1DL_E7D77536E Traes_1DL_E9C4B1178 Traes_1DL_EA5779CFA Traes_1DL_ED7FDC748 Traes_1DL_F5EC0E0B8 Traes_1DS_05BECEA65 Traes_1DS_06B2330A5 Traes_1DS_0E294C477 Traes_1DS_0E91E3E72 Traes_1DS_2D7318549 Traes_1DS_5852D4AB6 Traes_1DS_6F2879364 Traes_1DS_826841555 Traes_1DS_864DC5062 Traes_1DS_8C0C4C146 Traes_1DS_8F418C87C Traes_1DS_91D14CD7B Traes_1DS_997E6A4A9 Traes_1DS_AFF2A1D09
Traes_1DS_B1B88D99E Traes_1DS_B82ABFDD8 Traes_1DS_D2817D6A3 Traes_1DS_E21950AD6 Traes_1DS_F2201D794 Traes_1DS_F22B9B74C Traes_2AL_09333829B Traes_2AL_0AF914F40 Traes_2AL_0B490D7DD Traes_2AL_0E56AC3BF Traes_2AL_165C9F211 Traes_2AL_1DC03057C Traes_2AL_2469A32A8 Traes_2AL_26065F906 Traes_2AL_2FA18FD61 Traes_2AL_3D7807781 Traes_2AL_3FB37A3E7 Traes_2AL_43496C3C5 Traes_2AL_43E7E5FD1 Traes_2AL_449464798 Traes_2AL_4A973896C Traes_2AL_4DCD06BE9 Traes_2AL_510845650 Traes_2AL_510FE3192 Traes_2AL_57DBE964F
Traes_2AL_586D38EC1 Traes_2AL_61DB03334 Traes_2AL_6299E073E Traes_2AL_667EB02B9 Traes_2AL_728CADFD3 Traes_2AL_742AA9C87 Traes_2AL_777D7DFBF Traes_2AL_7DEC7CADF1 Traes_2AL_81CAF6C30 Traes_2AL_8E2DFA6BB Traes_2AL_8EA6675B7 Traes_2AL_8FAB8A695 Traes_2AL_947B9F28E Traes_2AL_9D716D8A9 Traes_2AL_9E68ABA72 Traes_2AL_AAD8D4641 Traes_2AL_B58ED6E9C Traes_2AL_BF9513FBB Traes_2AL_C2979B0C3 Traes_2AL_C491B7BFF Traes_2AL_C9C97E786 Traes_2AL_CF892CFC2 Traes_2AL_D1A266D6F Traes_2AL_E075D5609 Traes_2AL_E0AC9DBC7
Traes_2AL_E4311E0BD Traes_2AL_EE6E10222 Traes_2AL_EE7CA0809 Traes_2AL_FC063DCDD Traes_2AL_FCC39ED2D Traes_2AL_FE47D9C86 Traes_2AS_080A9937C1 Traes_2AS_163C67BA9 Traes_2AS_1ECC1BEDE Traes_2AS_2077AC184 Traes_2AS_25AACE7BC Traes_2AS_2F1DE0414 Traes_2AS_32BC175FD Traes_2AS_3ADE97AEF Traes_2AS_3C07CDE9E Traes_2AS_409CAEDB6 Traes_2AS_4195EE5F5 Traes_2AS_457604359 Traes_2AS_546889B59 Traes_2AS_623A1D972 Traes_2AS_786CFD895 Traes_2AS_87EF37490 Traes_2AS_8D7326365 Traes_2AS_8E21314B5 Traes_2AS_925859C0B
Traes_2AS_960C7E44E Traes_2AS_ADA59BD4F Traes_2AS_B86EFFF66 Traes_2AS_C4D4763D6 Traes_2AS_C7FDEDE27 Traes_2AS_D917848B7 Traes_2AS_E1BC5FF2C Traes_2AS_E5AB3458C Traes_2AS_EDB52A1EB Traes_2AS_EE0415127 Traes_2BL_0091761AD Traes_2BL_046FEFBA8 Traes_2BL_0577438E2 Traes_2BL_0A67EDAC4 Traes_2BL_0B0A027E0 Traes_2BL_0B80B3876 Traes_2BL_0CCE42A38 Traes_2BL_1A433BFF1 Traes_2BL_1CADFF28C Traes_2BL_1CB58DAF4 Traes_2BL_21BEB1963 Traes_2BL_30050032B Traes_2BL_31D9B7363 Traes_2BL_3237AA694 Traes_2BL_339C6874F
Traes_2BL_33C25D222 Traes_2BL_35E5FE202 Traes_2BL_3B40ADBC3 Traes_2BL_4DE8A07B7 Traes_2BL_4FE92813B Traes_2BL_4FE92813B1 Traes_2BL_527BCC19A Traes_2BL_527BCC19A1 Traes_2BL_52F8DB0D8 Traes_2BL_582B3F993 Traes_2BL_5B0460EA4 Traes_2BL_5CE2B0A2D Traes_2BL_5E8988E69 Traes_2BL_60B4F6818 Traes_2BL_621DAFE84 Traes_2BL_6C85EA1BA Traes_2BL_794F8A7AF Traes_2BL_7CE11ABB5 Traes_2BL_7DC36F5EB Traes_2BL_7F9F8D481 Traes_2BL_8BA41BEEA Traes_2BL_8C7287250 Traes_2BL_8E652062B Traes_2BL_95A607378 Traes_2BL_9BCD16B29
Traes_2BL_A07D9713D Traes_2BL_A36519520 Traes_2BL_A387381AB Traes_2BL_A50C37710 Traes_2BL_A6BE13EEF Traes_2BL_A82C980C0 Traes_2BL_A94143EB8 Traes_2BL_A94143EB81 Traes_2BL_AA16074D71 Traes_2BL_AAAF038F3 Traes_2BL_ADA4918F5 Traes_2BL_B09F6D195 Traes_2BL_B472DE767 Traes_2BL_B614F03D1 Traes_2BL_C2539898E Traes_2BL_C55F59F6A Traes_2BL_C56E426AC Traes_2BL_C81906977 Traes_2BL_D1CFC6332 Traes_2BL_D4E0B8FE11 Traes_2BL_D8A704DEC Traes_2BL_DB7F83A6A Traes_2BL_DDE4916E6 Traes_2BL_EC0FF1ACA Traes_2BL_F22336B90
Traes_2BL_F442E87DD Traes_2BS_00566A85C Traes_2BS_046E98640 Traes_2BS_080E947B7 Traes_2BS_0DA80E77D Traes_2BS_0EFF0AF82 Traes_2BS_123C8B510 Traes_2BS_13520D45B Traes_2BS_1AC0B9321 Traes_2BS_240BD5630 Traes_2BS_2CA9DB5DE Traes_2BS_3212EB7DF Traes_2BS_3518F803C Traes_2BS_4600D4B54 Traes_2BS_480F818C8 Traes_2BS_50BE66985 Traes_2BS_528EBCA62 Traes_2BS_584CC2068 Traes_2BS_6A66DB243 Traes_2BS_6FCBB31C9 Traes_2BS_74C85C8A4 Traes_2BS_7CBF55D5C Traes_2BS_823DC8649 Traes_2BS_887000FA8 Traes_2BS_98CE44820
Traes_2BS_9A6251B43 Traes_2BS_9AA576EB4 Traes_2BS_ADDECA43A Traes_2BS_AF8E6B27A Traes_2BS_B047E604A Traes_2BS_B3A88F254 Traes_2BS_B7485FFCE Traes_2BS_BD243EA04 Traes_2BS_CC59381B1 Traes_2BS_D852B503C Traes_2BS_D8EC76A3B Traes_2BS_DCE964DEC Traes_2BS_DDCEEE1DE Traes_2BS_E5560133F Traes_2BS_E70DEEEF7 Traes_2BS_EB80B2584 Traes_2BS_F23D9EA93 Traes_2BS_F25018815 Traes_2BS_F44F5478A Traes_2BS_F6A5E8996 Traes_2BS_F9F811144 Traes_2BS_FD01C1351 Traes_2BS_FEBB2BA1A Traes_2DL_0367084B6 Traes_2DL_05FBEBAAD
Traes_2DL_12A2889E7 Traes_2DL_12A2C7A7A Traes_2DL_14E458B97 Traes_2DL_1751C5EF1 Traes_2DL_24AC58D40 Traes_2DL_330051E53 Traes_2DL_330051E531 Traes_2DL_33C671012 Traes_2DL_415DED284 Traes_2DL_47E007976 Traes_2DL_55E36F1FC Traes_2DL_57DC25797 Traes_2DL_5A0300CE0 Traes_2DL_602829267 Traes_2DL_60E6F924A Traes_2DL_63B4458BF Traes_2DL_65E988BB2 Traes_2DL_6A6428FF3 Traes_2DL_6D27A5C11 Traes_2DL_7B858F797 Traes_2DL_83168C1E0 Traes_2DL_84143EBB3 Traes_2DL_873EA2131 Traes_2DL_8DC66AF84 Traes_2DL_97CB6C42F
Traes_2DL_9F8AC7245 Traes_2DL_A0DE521A9 Traes_2DL_A87320584 Traes_2DL_B8483F711 Traes_2DL_CB8CF6C8F Traes_2DL_CF8D26731 Traes_2DL_F114B3730 Traes_2DL_F772B02AA Traes_2DS_13A4AFE3A Traes_2DS_150A8607D Traes_2DS_16C5A535D Traes_2DS_26FAA3EC9 Traes_2DS_2AB5A68AF Traes_2DS_2D035BAFD Traes_2DS_34D77603B Traes_2DS_3C528B377 Traes_2DS_3ED3F7AC2 Traes_2DS_41054BBD7 Traes_2DS_470059BC4 Traes_2DS_4925395EC Traes_2DS_62112BBEF Traes_2DS_63426A89F Traes_2DS_7631E4FD0 Traes_2DS_7B3742DAC1 Traes_2DS_A2F0F9DEB
Traes_2DS_AC885F2A7 Traes_2DS_B5B10C911 Traes_2DS_BCA5E00B5 Traes_2DS_C2CFC5948 Traes_2DS_D601E9487 Traes_2DS_DDD657D66 Traes_2DS_F9C045292 Traes_2DS_FBA6F9A84 Traes_2DS_FBC3144B1 Traes_2DS_FC99E619D Traes_2DS_FF9614A8B Traes_3AL_0B798E361 Traes_3AL_180BA5947 Traes_3AL_3356EA73C Traes_3AL_482E74F45 Traes_3AL_61285D59D Traes_3AL_762B834F8 Traes_3AL_7ED64D0AF Traes_3AL_870ED1951 Traes_3AL_8851420D2 Traes_3AL_CEB3C39C0 Traes_3AL_E8C6D2761 Traes_3AL_FC5D07ABB Traes_3AL_FE735DFE9 Traes_3AS_0375B118B
Traes_3AS_360046B1D Traes_3AS_3FD5C992D Traes_3AS_43073F74C Traes_3AS_541E182FC Traes_3AS_584D7F5B5 Traes_3AS_639F4A8B2 Traes_3AS_66C6C06AE Traes_3AS_68240596D Traes_3AS_892E3D3D2 Traes_3AS_8FA332E541 Traes_3AS_BF0DE4B3D Traes_3AS_F3442A448 Traes_3AS_FFA6E84DD Traes_3B_1396EA938 Traes_3B_19E47A9BE Traes_3B_47964F02E Traes_3B_66E6F37E0 Traes_3B_7751E8867 Traes_3B_7A063CFC2 Traes_3B_7CB7CF2F4 Traes_3B_90B765701 Traes_3B_BB066B761 Traes_3B_D6938FD32 Traes_3B_F1706138E Traes_3B_F7C312D9C
Traes_3DL_16CFC20F9 Traes_3DL_198AFBF3F Traes_3DL_19DD13245 Traes_3DL_1C2FA0333 Traes_3DL_1EF551F7F Traes_3DL_25E1DC532 Traes_3DL_365F92C64 Traes_3DL_380A50B32 Traes_3DL_3B0B2CC1F Traes_3DL_3B1612F72 Traes_3DL_46648C68A Traes_3DL_4B8AB34A9 Traes_3DL_4E6EA6F5B Traes_3DL_559FF19FE Traes_3DL_5C0BC5611 Traes_3DL_703CAFA23 Traes_3DL_85AC242CB Traes_3DL_906E604E3 Traes_3DL_9B46EAC82 Traes_3DL_AD693159D Traes_3DL_B979E7F33 Traes_3DL_C36A2D979 Traes_3DL_C3A65FD6A Traes_3DL_D033F3219 Traes_3DL_D98A1BBBC
